EMBL GEMs Deinococcus deserti VCD115: genome-scale metabolic model of Deinococcus deserti VCD115
Built automatically with CarveMe from the RefSeq genome (Machado et al. 2018, PMID 30192979).

The model has 1564 reactions, 1121 metabolites and 755 genes. Metabolites by compartment: cytosol 815, periplasm 164, extracellular space 142.
The model file names no subsystems; reactions are grouped by the subsystem or pathway that their identifiers have in BiGG, VMH, KEGG or MetaCyc, so a group may be only a fragment of its pathway.

Subsystems (reactions, genes):
- Exchange and demand reactions: 147, 0
- Alternate Carbon Metabolism: 118, 94
- Cofactor and Prosthetic Group Biosynthesis: 117, 104
- Nucleotide Salvage Pathway: 111, 64
- Glycerophospholipid metabolism: 104, 16
- Cell Envelope Biosynthesis: 104, 40
- Transport, Inner Membrane: 94, 52
- Transport: 63, 53
- Membrane Lipid Metabolism: 51, 21
- Transport, Outer Membrane Porin: 48, 1
- Inorganic Ion Transport and Metabolism: 32, 17
- Transport, extracellular: 29, 18
- Arginine and proline metabolism: 26, 31
- Murein Recycling: 25, 10
- Glycolysis / Gluconeogenesis: 22, 31
- Tyrosine, Tryptophan, and Phenylalanine Metabolism: 22, 24
- Purine and Pyrimidine Biosynthesis: 21, 19
- Methionine Metabolism: 20, 15
- Valine, leucine, and isoleucine metabolism: 19, 15
- Lysine metabolism: 16, 7
- Reactions with no subsystem: 14, 10
- Folate Metabolism: 14, 14
- Citric Acid Cycle: 13, 19
- Histidine metabolism: 13, 14
- Pentose phosphate pathway: 13, 11
- Vitamins and Cofactor Biosynthesis: 12, 10
- Cysteine Metabolism: 12, 15
- Threonine and Lysine Metabolism: 12, 14
- Glycine and Serine Metabolism: 11, 12
- PHAs Metabolism: 10, 1
- Oxidative Phosphorylation: 10, 17
- Murein Biosynthesis: 10, 7
- Nucleotides and nucleic acids: 9, 7
- Membrane Metabolism: 9, 0
- Transport, Outer Membrane: 8, 1
- Nitrogen metabolism: 8, 4
- Amino acids and related molecules: 8, 7
- 4 hydroxyphenylacetate catabolism: 7, 6
- Pyruvate metabolism: 7, 9
- Anaplerotic Reactions: 7, 9
- Lipids: 6, 4
- Amino Acid Metabolism: 6, 7
- Alanine and Aspartate Metabolism: 6, 9
- Pyrimidine metabolism: 6, 5
- Fatty Acid Metabolism: 6, 1
- Aromatic Compounds Degradation, B Ketoadipate pathway: 5, 7
- Valine, leucine and isoleucine degradation: 5, 5
- Glyoxylate and dicarboxylate metabolism: 5, 5
- Carbohydrates and related molecules: 4, 2
- Purine metabolism: 4, 3
- Methylglyoxal Metabolism: 4, 6
- Energy Metabolism: 4, 3
- Central Metabolism: 4, 8
- Glutamate metabolism: 4, 7
- Tyrosine metabolism: 3, 2
- Fatty Acid Degradation: 3, 5
- Butanoate metabolism: 3, 3
- Glycerolipid metabolism: 3, 3
- Sulfur metabolism: 3, 2
- Membrane bioenergetics: 3, 2
- Fatty acid activation: 3, 3
- Phosphate and sulfur: 3, 1
- Glycine, serine, alanine, and threonine metabolism: 3, 4
- Propanoate metabolism: 2, 2
- Nucleotide Metabolism: 2, 2
- Nucleotides: 2, 2
- TCA cycle: 2, 3
- Tryptophan metabolism: 2, 4
- Alternate Carbon and Nitrogen source, Amines and Polyamines Metabolism: 2, 2
- Other Amino Acid Metabolism: 2, 1
- cyanophycin metabolism: 2, 2
- Riboflavin metabolism: 2, 2
- Fructose and mannose metabolism: 2, 2
- Glyoxylate Metabolism: 2, 2
- Channel-type facilitator: 2, 2
- Glycine, serine and threonine metabolism: 2, 1
- Sugar Metabolism: 2, 1
- NAD Metabolism: 2, 2
- Biomass and maintenance functions: 2, 3
- Gluconeogenesis: 2, 2
- Respiration: 2, 2
- ATP-driven transport: 2, 11
- Pentose and glucuronate interconversions: 2, 2
- Benzoate degradation: 1, 4
- Aminosugars metabolism: 1, 1
- Pyruvate Met: 1, 1
- Coenzymes and prosthetic groups: 1, 1
- IMP Biosynthesis: 1, 2
- Redox Metabolism: 1, 1
- Lysine biosynthesis: 1, 0
- Folate biosynthesis: 1, 1
- Fatty acid synthesis: 1, 0
- Iron uptake and metabolism: 1, 0
- Glycolysis: 1, 0
- Galactose metabolism: 1, 1
- Citrate cycle (TCA cycle): 1, 1
- Anaplerotic Pathway: 1, 0
- Starch and sucrose metabolism: 1, 3
- Polyprenyl Metabolism: 1, 1
- Terpenoid backbone biosynthesis: 1, 1
- 1 2 Propanediol Catabolism: 1, 0
- Other: 1, 0
- Photorespiration/Glyoxylate Degredation: 1, 0
- Aromatic Acid Breakdown: 1, 1
- CoA Biosynthesis: 1, 1
- Vitamin B6 metabolism: 1, 2
- Raffinose Metabolism: 1, 1
- PEP-dependent transporter: 1, 0
- Secondary transporters: 1, 0
- Alanine, aspartate and glutamate metabolism: 1, 1
- Oxidoreduction of electron transfer metabolites: 1, 1
- SUC transport: 1, 0
- Lipopolysaccharide biosynthesis: 1, 1
- Cofactor and Prosthetic Group Metabolism: 1, 4
- Aminosugar metabolism: 1, 1

Biomass reaction Biomass reaction: 0.000215957 10-Formyltetrahydrofolate + 0.497466 L-Alanine + 0.000215957 S-Adenosyl-L-methionine + 0.286451 L-Arginine + 0.233442 L-Asparagine + 0.233442 L-Aspartate + 52.4155 ATP + 0.00504062 Calcium + 0.00504062 Chloride + 0.000557809 Coenzyme A + 9.68419e-05 Co2+ + 0.129292 CTP + 0.000686609 Cu2+ + 0.0886878 L-Cysteine + 0.0253397 DATP + 0.0261638 DCTP + 0.0261638 DGTP + 0.0253397 DTTP + 0.000215957 Flavin adenine dinucleotide oxidized + 0.00650293 Fe2+ + 0.00756142 Fe3+ + 0.254849 L-Glutamine + 0.254849 L-Glutamate + 0.59329 Glycine + 0.208303 GTP + 47.0666 H2O + 0.0917461 L-Histidine + 0.281354 L-Isoleucine + 0.189029 Potassium + 0.436303 L-Leucine + 0.332324 L-Lysine + 0.148832 L-Methionine + 0.00840103 Magnesium + 0.000215957 5,10-Methylenetetrahydrofolate + 0.000669178 Mn2+ + 9.68419e-05 Menaquinol 8 + 0.00177318 Nicotinamide adenine dinucleotide + 0.000432883 Nicotinamide adenine dinucleotide phosphate + 0.179414 L-Phenylalanine + 0.214074 L-Proline + 0.000215957 Pyridoxal 5'-phosphate + 0.000215957 Riboflavin + 0.208977 L-Serine + 0.004201 Sulfate + 0.000215957 5,6,7,8-Tetrahydrofolate + 0.000215957 Thiamine diphosphate + 0.245675 L-Threonine + 0.0550478 L-Tryptophan + 0.133541 L-Tyrosine + 0.0968419 Undecaprenyl-diphospho-N-acetylmuramoyl-(N-acetylglucosamine)-L-ala-D-glu-meso-2,6-diaminopimeloyl-D-ala-D-ala + 0.139553 UTP + 0.409798 L-Valine + 0.000330231 Zinc => 52.2462 ADP + 52.2462 H+ + 52.242 Phosphate + 0.749462 Diphosphate